# Amino sugar and nucleotide sugar metabolism - Advenella mimigardefordensis
KEGG pathway amim00520
Organism: Advenella mimigardefordensis (Prokaryotes > Bacteria > Betaproteobacteria > Advenella)
Projected from a reference pathway through KEGG orthologs, so not all of it need apply to this organism.
Class: Metabolism > Glycan biosynthesis and metabolism

## UDP-MurNAc biosynthesis, Fru-6P => UDP-MurNAc (module M00995, complete in this genome)
1) D-Fructose 6-phosphate => D-Glucosamine 6-phosphate. L-Glutamine + D-Fructose 6-phosphate <=> L-Glutamate + D-Glucosamine 6-phosphate (R00768, EC 2.6.1.16). Catalysed by glutamine---fructose-6-phosphate transaminase (isomerizing): glmS (MIM_c04450).
2) D-Glucosamine 6-phosphate <=> alpha-D-Glucosamine 1-phosphate. alpha-D-Glucosamine 1-phosphate <=> D-Glucosamine 6-phosphate (R02060, EC 5.4.2.10). Catalysed by phosphoglucosamine mutase: glmM (MIM_c25980).
3) alpha-D-Glucosamine 1-phosphate => N-Acetyl-alpha-D-glucosamine 1-phosphate. Acetyl-CoA + alpha-D-Glucosamine 1-phosphate <=> CoA + N-Acetyl-alpha-D-glucosamine 1-phosphate (R05332, EC 2.3.1.157). Catalysed by bifunctional UDP-N-acetylglucosamine pyrophosphorylase / glucosamine-1-phosphate N-acetyltransferase: glmU (MIM_c04500).
4) N-Acetyl-alpha-D-glucosamine 1-phosphate => UDP-N-acetyl-alpha-D-glucosamine. UTP + N-Acetyl-alpha-D-glucosamine 1-phosphate <=> Diphosphate + UDP-N-acetyl-alpha-D-glucosamine (R00416, EC 2.7.7.23). Catalysed by bifunctional UDP-N-acetylglucosamine pyrophosphorylase / glucosamine-1-phosphate N-acetyltransferase: glmU.
5) UDP-N-acetyl-alpha-D-glucosamine => UDP-N-acetyl-3-(1-carboxyvinyl)-D-glucosamine. Phosphoenolpyruvate + UDP-N-acetyl-alpha-D-glucosamine <=> UDP-N-acetyl-3-(1-carboxyvinyl)-D-glucosamine + Orthophosphate (R00660, EC 2.5.1.7). Catalysed by UDP-N-acetylglucosamine 1-carboxyvinyltransferase: murA (MIM_c04830).
6) UDP-N-acetyl-3-(1-carboxyvinyl)-D-glucosamine => UDP-N-acetylmuramate. UDP-N-acetylmuramate + NAD+ <=> UDP-N-acetyl-3-(1-carboxyvinyl)-D-glucosamine + NADH + H+ (R03191, EC 1.3.1.98). Catalysed by UDP-N-acetylmuramate dehydrogenase: murB (MIM_c11460). Alternatively: UDP-N-acetylmuramate + NADP+ <=> UDP-N-acetyl-3-(1-carboxyvinyl)-D-glucosamine + NADPH + H+ (R03192, EC 1.3.1.98). Catalysed by UDP-N-acetylmuramate dehydrogenase: murB.

## UDP-MurNAc biosynthesis, anhMurNAc => UDP-MurNAc (module M00996, complete in this genome)
1) 1,6-Anhydro-N-acetyl-beta-muramate => N-Acetylmuramic acid 6-phosphate. ATP + 1,6-Anhydro-N-acetyl-beta-muramate + H2O <=> ADP + N-Acetylmuramic acid 6-phosphate (R12755, EC 2.7.1.170). Catalysed by anhydro-N-acetylmuramic acid kinase: anmK (MIM_c29250).
2) N-Acetylmuramic acid 6-phosphate => N-Acetylmuramate. N-Acetylmuramic acid 6-phosphate + H2O <=> N-Acetylmuramate + Orthophosphate (R11785, EC 3.1.3.105). Catalysed by N-acetyl-D-muramate 6-phosphate phosphatase: gph (MIM_c22890).
3) N-Acetylmuramate => N-Acetylmuramic acid alpha-1-phosphate. N-Acetylmuramate + ATP <=> N-Acetylmuramic acid alpha-1-phosphate + ADP (R11024, EC 2.7.1.221). Catalysed by N-acetylmuramate 1-kinase: MIM_c26710.
4) N-Acetylmuramic acid alpha-1-phosphate => UDP-N-acetylmuramate. N-Acetylmuramic acid alpha-1-phosphate + UTP <=> UDP-N-acetylmuramate + Diphosphate (R11025, EC 2.7.7.99). Catalysed by N-acetyl-alpha-D-muramate 1-phosphate uridylyltransferase: MIM_c26720.

## GDP-Man biosynthesis, Fru-6P => GDP-Man (module M01000, complete in this genome)
1) D-Fructose 6-phosphate <=> D-Mannose 6-phosphate. D-Mannose 6-phosphate <=> D-Fructose 6-phosphate (R00772, EC 5.3.1.8). Catalysed by mannose-1-phosphate guanylyltransferase / mannose-6-phosphate isomerase: manC (MIM_c06840).
2) D-Mannose 6-phosphate <=> D-Mannose 1-phosphate (R01818, EC 5.4.2.8). Catalysed by phosphomannomutase / phosphoglucomutase: pgm (MIM_c32500).
3) D-Mannose 1-phosphate <=> GDP-mannose. GTP + D-Mannose 1-phosphate <=> Diphosphate + GDP-mannose (R00885, EC 2.7.7.13). Catalysed by mannose-1-phosphate guanylyltransferase / mannose-6-phosphate isomerase: manC.

## UDP-Glc biosynthesis, Glc => UDP-Glc (module M00549, partly present)
1) alpha-D-Glucose => alpha-D-Glucose 6-phosphate. Reaction R01786 or R02189. No gene is listed for this step.
2) alpha-D-Glucose 6-phosphate <=> D-Glucose 1-phosphate. D-Glucose 1-phosphate <=> alpha-D-Glucose 6-phosphate (R00959, EC 5.4.2.2). Catalysed by phosphomannomutase / phosphoglucomutase: pgm.
3) D-Glucose 1-phosphate <=> UDP-glucose. UTP + D-Glucose 1-phosphate <=> Diphosphate + UDP-glucose (R00289, EC 2.7.7.9). Catalysed by UTP--glucose-1-phosphate uridylyltransferase: MIM_c38800.

## Further reactions
* UDP-glucose <=> UDP-alpha-D-galactose (R00291, EC 5.1.3.2). Catalysed by UDP-glucose 4-epimerase: galE (MIM_c06800), MIM_c25410.
* UDP-N-acetyl-alpha-D-glucosamine <=> UDP-N-acetyl-D-galactosamine (R00418, EC 5.1.3.7). Catalysed by UDP-N-acetylglucosamine/UDP-N-acetyl-alpha-D-glucosaminouronate 4-epimerase: MIM_c32570.
* UDP-N-acetyl-alpha-D-glucosamine <=> UDP-N-acetyl-D-mannosamine (R00420, EC 5.1.3.14). Catalysed by UDP-N-acetylglucosamine 2-epimerase (non-hydrolysing): wecB (MIM_c37800).
* N-Acetyl-D-glucosamine => N-Acetyl-alpha-D-glucosamine 1-phosphate. N-Acetyl-D-glucosamine + ATP <=> N-Acetyl-alpha-D-glucosamine 1-phosphate + ADP (R08968, EC 2.7.1.162, 2.7.1.-). Catalysed by N-acetylmuramate 1-kinase: MIM_c26710.
* Chitobiose => N-Acetyl-D-glucosamine. Chitobiose + H2O <=> 2 N-Acetyl-D-glucosamine (R00022, EC 3.2.1.52). Catalysed by beta-N-acetylhexosaminidase: nagZ (MIM_c16440).
* alpha-D-Glucose 6-phosphate <=> beta-D-Fructose 6-phosphate (R02740, EC 5.3.1.9). Catalysed by glucose-6-phosphate isomerase: pgi (MIM_c06820).
* alpha-D-Glucose 6-phosphate <=> D-Fructose 6-phosphate (R13199, EC 5.3.1.9). Catalysed by glucose-6-phosphate isomerase: pgi.
* D-Mannose => D-Mannose 6-phosphate. Protein N(pi)-phospho-L-histidine + D-Mannose <=> Protein histidine + D-Mannose 6-phosphate (R02630, EC 2.7.1.191). Catalysed by mannose PTS system EIIA component: MIM_c21920.

## Modules complete in this genome
* UDP-GlcNAc biosynthesis, prokaryotes, Fru-6P => UDP-GlcNAc (M00909)
* UDP-MurNAc biosynthesis, Fru-6P => UDP-MurNAc (M00995)
* UDP-MurNAc biosynthesis, anhMurNAc => UDP-MurNAc (M00996)
* GDP-Man biosynthesis, Fru-6P => GDP-Man (M01000)
